Fatty acid activation in Thalassobacillus devorans MSP14
Subsystem of EMBL GEMs Thalassobacillus devorans MSP14, a genome-scale metabolic model of Thalassobacillus devorans MSP14. It holds 3 reactions and 4 genes.
The model file names no subsystems; reactions are grouped by the subsystem or pathway that their identifiers have in BiGG, VMH, KEGG or MetaCyc, so a group may be only a fragment of its pathway.

- ATP + Coenzyme A + Hexadecanoate (n-C16:0) => AMP + Palmitoyl-CoA (n-C16:0CoA) + Diphosphate in the cytosol. Fatty acid  CoA ligase  hexadecanoate (EC 6.2.1.3), encoded by WP_028781982.1 or WP_028782908.1 or WP_028783396.1 or WP_084315696.1.
- ATP + Coenzyme A + Hexadecenoate (n-C16:1) => AMP + Hexadecenoyl-CoA (n-C16:1CoA) + Diphosphate in the cytosol. Fatty acid  CoA ligase  hexadecenoate, encoded by WP_028781982.1 or WP_028782908.1 or WP_028783396.1 or WP_084315696.1.
- ATP + Coenzyme A + Octadecenoate (n-C18:1) => AMP + Octadecenoyl-CoA (n-C18:1CoA) + Diphosphate in the cytosol. Fatty acid  CoA ligase  octadecenoate, encoded by WP_028781982.1 or WP_028782908.1 or WP_028783396.1 or WP_084315696.1.